Phospholipid metabolism in Sphingobium scionense

Class: Lipid metabolism. Proteins placed by automatic annotation (unreviewed entries).

Member: acyl phosphate:glycerol-3-phosphate acyltransferase (EC 2.3.1.275). Genes: plsY (GGQ90_000938, A0A7W6LPT9)
  an acyl phosphate + sn-glycerol 3-phosphate = a 1-acyl-sn-glycero-3-phosphate + phosphate [RHEA:34075]
Member: phosphate acyltransferase (EC 2.3.1.274). Genes: plsX (GGQ90_001492, A0A7W6PVZ7)
  a fatty acyl-[ACP] + phosphate = an acyl phosphate + holo-[ACP] [RHEA:42292]
